Organism: Sandaracinus amylolyticus DSM 53668, genome GCF_000737325.1 (Myxococcota); 9 of 12 orthologous groups of one pathway present.

- MenF, Isochorismate synthase (COG1169; EC 5.4.4.2): DB32_RS28705 (WP_053235831.1, 391 aa), DB32_RS42095 (WP_053238306.1, 478 aa)
- MenD, 2-succinyl-5-enolpyruvyl-6-hydroxy-3-cyclohexene-1-carboxylate synthase (COG1165; EC 2.2.1.9): DB32_RS42090 (WP_053238305.1, 587 aa)
- MenH, 2-succinyl-6-hydroxy-2,4-cyclohexadiene-1-carboxylate synthase (COG0596; EC 4.2.99.20): DB32_RS00305 (WP_053230404.1, 306 aa), DB32_RS00860 (WP_075097420.1, 562 aa), DB32_RS00870 (WP_053230507.1, 250 aa), DB32_RS01605 (WP_083457072.1, 343 aa), DB32_RS02925 (WP_053230892.1, 273 aa), DB32_RS03790 (WP_053231050.1, 736 aa), DB32_RS04415 (WP_053231166.1, 317 aa), DB32_RS05530 (WP_053231378.1, 304 aa), DB32_RS06040 (WP_053231463.1, 254 aa), DB32_RS07615 (WP_053238722.1, 284 aa), DB32_RS07630 (WP_053231757.1, 273 aa), DB32_RS07905 (WP_053231806.1, 410 aa), DB32_RS11170 (WP_053232411.1, 572 aa), DB32_RS11835 (WP_053232534.1, 266 aa), DB32_RS13490 (WP_053232871.1, 308 aa), DB32_RS15450 (WP_053233230.1, 313 aa), DB32_RS16410 (WP_053233401.1, 268 aa), DB32_RS17330 (WP_053233572.1, 281 aa), DB32_RS18050 (WP_053233704.1, 292 aa), DB32_RS18675 (WP_075097556.1, 278 aa), DB32_RS18980 (WP_053233875.1, 274 aa), DB32_RS19120 (WP_053238866.1, 285 aa), DB32_RS19570 (WP_169791488.1, 285 aa), DB32_RS21060 (WP_053234443.1, 328 aa), DB32_RS21350 (WP_053234496.1, 261 aa), DB32_RS21620 (WP_053234549.1, 305 aa), DB32_RS22380 (WP_053234680.1, 312 aa), DB32_RS24470 (WP_053235059.1, 272 aa), DB32_RS27880 (WP_053238981.1, 261 aa), DB32_RS30145 (WP_053236105.1, 319 aa), DB32_RS30175 (WP_053236111.1, 267 aa), DB32_RS30465 (WP_053236163.1, 280 aa), DB32_RS34320 (WP_053236881.1, 380 aa), DB32_RS34965 (WP_053237002.1, 377 aa), DB32_RS35170 (WP_053237034.1, 604 aa), DB32_RS35905 (WP_053237168.1, 288 aa), DB32_RS36205 (WP_053237227.1, 224 aa), DB32_RS36815 (WP_053237331.1, 260 aa), DB32_RS37525 (WP_157069948.1, 297 aa), DB32_RS38760 (WP_169791695.1, 310 aa), DB32_RS38880 (WP_053237713.1, 291 aa), DB32_RS39415 (WP_053237810.1, 249 aa), DB32_RS41405 (WP_157070303.1, 271 aa), DB32_RS42085 (WP_053238304.1, 246 aa), DB32_RS42440 (WP_083458411.1, 322 aa), DB32_RS43025 (WP_053238476.1, 297 aa), DB32_RS48180 (WP_169791443.1, 319 aa)
- MenE/FadK, O-succinylbenzoic acid-CoA ligase (COG0318; EC 6.2.1.26): DB32_RS03940 (WP_053231078.1, 493 aa), DB32_RS06495 (WP_075097832.1, 538 aa), DB32_RS13905 (WP_053232946.1, 510 aa), DB32_RS14015 (WP_053232963.1, 559 aa), DB32_RS20685 (WP_169791501.1, 544 aa), DB32_RS21180 (WP_053234466.1, 544 aa), DB32_RS21615 (WP_053234548.1, 559 aa), DB32_RS22775 (WP_053234747.1, 1068 aa), DB32_RS42070 (WP_053238301.1, 468 aa)
- MenB, 1,4-dihydroxy-2-naphthoyl-CoA synthase (COG0447; EC 4.1.3.36): DB32_RS06335 (WP_053231518.1, 298 aa)
- FadM, 1,4-dihydroxy-2-naphthoyl-CoA hydrolase (COG0824; EC 3.1.2.28): DB32_RS04135 (WP_053231114.1, 145 aa), DB32_RS09765 (WP_053232150.1, 131 aa), DB32_RS14000 (WP_053238808.1, 136 aa), DB32_RS16140 (WP_083457415.1, 138 aa), DB32_RS16230 (WP_053233370.1, 144 aa), DB32_RS31295 (WP_053236316.1, 271 aa), DB32_RS31320 (WP_053236321.1, 309 aa), DB32_RS41550 (WP_075098164.1, 146 aa)
- MenA, 1,4-dihydroxy-2-naphthoate polyprenyltransferase (COG1575; EC 2.5.1.74): DB32_RS25210 (WP_053235193.1, 295 aa), DB32_RS25220 (WP_240481251.1, 314 aa), DB32_RS42080 (WP_053238303.1, 298 aa), DB32_RS42380 (WP_157070346.1, 312 aa)
- Add, 6-amino-6-deoxyfutalosine deaminase (COG1816; EC 3.5.4.40): DB32_RS31915 (WP_083458041.1, 373 aa), DB32_RS36020 (WP_053237195.1, 877 aa)
- MtnN, Futalosine hydrolase (COG0775; EC 3.2.2.26): DB32_RS31215 (WP_053236301.1, 229 aa)
Not found in this genome: MenC (COG1441), MqnA (COG1427), MqnD (COG2107)

Pathway or system: Menaquinone biosynthesis.
